Organism: Bos taurus

Receptors in cell-cell communication lists:
1. FZD10: listed by ConnectomeDB2025; inferred from the human pair; PMID 29717114
2. FZD2: listed by ConnectomeDB2025; inferred from the human pair; PMID 29717114
3. FZD5: listed by ConnectomeDB2025; inferred from the human pair; PMID 34564708
4. FZD6: listed by ConnectomeDB2025; inferred from the human pair; PMID 29717114
5. FZD7: listed by ConnectomeDB2025; inferred from the human pair; PMID 10862746
6. FZD8: listed by ConnectomeDB2025; inferred from the human pair; PMID 29717114
7. MUSK: listed by ConnectomeDB2025; inferred from the human pair; PMID 22309736
8. ROR2: listed by ConnectomeDB2025; inferred from the human pair; PMID 34911552

Ligand: WNT11